Organism: Musa balbisiana
Source: MbalbisianaCyc enzyme list, placed on PMN pathways by enzyme name (computationally predicted pathway/genome database)

Steps:
1. geranylgeranyl diphosphate => (-)-ent-copalyl diphosphate (EC 5.5.1.13)
   enzyme: ent-copalyl diphosphate synthase, encoded by ITC1587_BCHR8_G24798
2. (-)-ent-copalyl diphosphate => diphosphate + ent-kaurene (EC 4.2.3.19)
   enzyme: ent-kaurene synthase, encoded by ITC1587_BCHR10_G30735
3. H+ + ent-kaurene + dioxygen + NADPH => H2O + NADP+ + ent-kaurenol (EC 1.14.13.78)
   enzyme: ent-kaur-16-ene oxidase, encoded by ITC1587_BCHR6_G14861, ITC1587_BCHR6_G14862
4. ent-kaurenol + NADPH + H+ + dioxygen => ent-kaurenal + NADP+ + 2 H2O (EC 1.14.13.78)
   enzyme: ent-kaurenol 19-dehydrogenase, encoded by ITC1587_BCHR6_G14861, ITC1587_BCHR6_G14862
5. ent-kaurenal + NADPH + dioxygen => ent-kaur-16-en-19-oate + NADP+ + H2O (EC 1.14.13.78)
   enzyme: ent-kaurenal 19-hydroxylase, encoded by ITC1587_BCHR6_G14861, ITC1587_BCHR6_G14862
6. H+ + ent-kaur-16-en-19-oate + dioxygen + NADPH => ent-7α-hydroxykaur-16-en-19-oate + H2O + NADP+ (EC 1.14.13.79)
   enzyme: ent-kaurenoate monooxygenase, encoded by ITC1587_BCHR10_G29520, ITC1587_BCHR3_G07967
7. ent-7α-hydroxykaur-16-en-19-oate + NADPH + H+ + dioxygen => gibberellin A12-aldehyde + NADP+ + 2 H2O (EC 1.14.13.79)
   no enzyme is linked to this step in the database
8. gibberellin A12-aldehyde + NADPH + dioxygen => gibberellin A12 + NADP+ + H2O (EC 1.14.13.79)
   enzyme: GA12-aldehyde monooxygenase, encoded by ITC1587_BCHR10_G29520, ITC1587_BCHR3_G07967

Genes (6): ITC1587_BCHR8_G24798, ITC1587_BCHR10_G30735, ITC1587_BCHR6_G14861, ITC1587_BCHR6_G14862, ITC1587_BCHR10_G29520, ITC1587_BCHR3_G07967

The pathway described above is: superpathway of gibberellin GA12 biosynthesis

Identifier: PWY-5053
Pathway class: Gibberellin and Gibberellin Precursor Biosynthesis
Sub-pathways: GA12 biosynthesis; ent-kaurene biosynthesis I
Linked pathways: geranylgeranyl diphosphate -> geranylgeranyl diphosphate biosynthesis
Evidence in the reference record: computational

Summary (from the reference record of this pathway):
Note: The existence of this superpathway in poplar has been computationally predicted. A preliminary review by a curator indicates that the pathway might be relevant in poplar. Most importantly, GA12, which is derived from ent-kaurene, and many of its downstream products have been detected in Populus species [PMID 10888850, 11941469, 11867101, 19228336] and the steps of GA12 biosynthesis appear to be conserved among higher plants [PMID 16236158]. In addition, there is evidence for the transcription of a putative ent-copalyl diphosphate synthase in Populus tremula [PMID 16236158]. Nevertheless, the existence of this pathway in poplar has not been experimentally verified. For more information on the pathway please refer to the corresponding PlantCyc pathway linked to this page and please refer to the component subpathways linked to this pathway.
